A KEGG organism pathway
Organism: Phocaeicola salanitronis (Prokaryotes > Bacteria > Bacteroidota > Phocaeicola)
Derived from the reference map by orthology, which does not show that the pathway is active here.

## Reaction sequence 1
1) D-Glucose 1-phosphate => dTDP-glucose. dTTP + D-Glucose 1-phosphate <=> Diphosphate + dTDP-glucose (R02328, EC 2.7.7.24). Catalysed by glucose-1-phosphate thymidylyltransferase: Bacsa_0253.
2) dTDP-glucose => dTDP-4-oxo-6-deoxy-D-glucose. dTDP-glucose <=> dTDP-4-oxo-6-deoxy-D-glucose + H2O (R06513, EC 4.2.1.46). Catalysed by dTDP-glucose 4,6-dehydratase: Bacsa_3316.
3) dTDP-4-oxo-6-deoxy-D-glucose <=> dTDP-4-dehydro-beta-L-rhamnose (R06514, EC 5.1.3.13). Catalysed by dTDP-4-dehydrorhamnose 3,5-epimerase: Bacsa_2945.
4) dTDP-4-dehydro-beta-L-rhamnose => dTDP-L-rhamnose. dTDP-L-rhamnose + NADP+ <=> dTDP-4-dehydro-beta-L-rhamnose + NADPH + H+ (R02777, EC 1.1.1.133). Catalysed by dTDP-4-dehydrorhamnose reductase: Bacsa_2946.

## Further reactions
D-Glucose 1-phosphate <=> D-Glucose 6-phosphate (R08639, EC 5.4.2.2). Catalysed by phosphoglucomutase: Bacsa_0861.
D-Glucose 6-phosphate <=> 1D-myo-Inositol 3-phosphate (R07324, EC 5.5.1.4). Catalysed by myo-inositol-1-phosphate synthase: Bacsa_0794.
1D-myo-Inositol 3-phosphate => myo-Inositol. 1D-myo-Inositol 3-phosphate + H2O <=> myo-Inositol + Orthophosphate (R01187, EC 3.1.3.25). Catalysed by myo-inositol-1(or 4)-monophosphatase: Bacsa_0618.
D-Glucose => D-Glucose 6-phosphate. ATP + D-Glucose <=> ADP + D-Glucose 6-phosphate (R00299, EC 2.7.1.2). Catalysed by glucokinase: Bacsa_3062.

The pathway described above: Streptomycin biosynthesis - Phocaeicola salanitronis
KEGG pathway bsa00521
Class: Metabolism > Biosynthesis of other secondary metabolites

Streptomycin is an aminocyclitol-aminoglycoside antibiotic produced by Streptomyces griseus. Streptomycin consists of aminocyclitol (streptidine), 6-deoxyhexose (streptose), and N-methyl-L-glucosamine moieties, which are formed by independent biosynthetic pathways. All of the moieties are derived from D-glucose. The streptidine moiety is synthesized via myo-inositol, which is then oxidized at C-1 and transaminated to give scyllo-inosamine. After phosphorylation, the compound is transamidinated by arginine. The same procedure is repeated at the C-3 position. The streptose moiety is made from D-glucose via a dTDP-glucose pathway. The exact biosynthetic route for the N-methyl-L-glucosamine moiety is unknown, though the biosynthetic gene cluster have been proposed.

## Modules complete in this genome
dTDP-L-Rha biosynthesis, Glc-1P => dTDP-L-Rha (M00793)
